Pyrimidine biosynthesis in Ilyobacter polytropus DSM 2926

Genome GCF_000165505.1 (Fusobacteriota); 9 of 10 orthologous groups present.

- PyrB, Asparta (COG0540; Hte carbamoyltransferase, catalytic subunit): ILYOP_RS12735 (WP_013388909.1, 304 aa)
- AllB, Dihydroorotase (COG0044; EC 3.5.2.3): ILYOP_RS00675 (WP_245546506.1, 459 aa), ILYOP_RS12710 (WP_013388904.1, 418 aa)
  (S)-dihydroorotate + H2O = N-carbamoyl-L-aspartate + H(+)
- PyrD, Dihydroorotate dehydrogenase (COG0167; EC 1.3.5.2): ILYOP_RS00680 (WP_013386585.1, 366 aa), ILYOP_RS12720 (WP_013388906.1, 306 aa)
  (S)-dihydroorotate + a quinone = orotate + a quinol
- PyrE, Orotate phosphoribosyltransferase (COG0461; EC 2.4.2.10): ILYOP_RS12705 (WP_013388903.1, 207 aa)
  orotidine 5'-phosphate + diphosphate = orotate + 5-phospho-alpha-D-ribose 1-diphosphate
- PyrF, Orotidine-5'-phosphate decarboxylase (COG0284; EC 4.1.1.23): ILYOP_RS12715 (WP_013388905.1, 241 aa)
  orotidine 5'-phosphate + H(+) = UMP + CO2
- Adk, Adenylate kinase (COG0563; EC 2.7.4.3): ILYOP_RS09015 (WP_013388223.1, 213 aa)
  AMP + ATP = 2 ADP
- PyrH, Uridylate kinase (COG0528; EC 2.7.4.22): ILYOP_RS08950 (WP_013388210.1, 238 aa)
  UMP + ATP = UDP + ADP
- Ndk, Nucleoside diphosphate kinase (COG0105; EC 2.7.4.6): ILYOP_RS03485 (WP_013387136.1, 150 aa)
  (1) a ribonucleoside 5'-diphosphate + ATP = a ribonucleoside 5'-triphosphate + ADP. (2) a 2'-deoxyribonucleoside 5'-diphosphate + ATP = a 2'-deoxyribonucleoside 5'-triphosphate + ADP
- PyrG, CTP synthase (UTP-ammonia lyase) (COG0504; EC 6.3.4.2): ILYOP_RS03200 (WP_013387079.1, 535 aa)
  UTP + L-glutamine + ATP + H2O = CTP + L-glutamate + ADP + phosphate + 2 H(+)
Not found in this genome: PyrC (COG0418)
